AGORA2 Actinobacillus pleuropneumoniae serovar 9 str CVJ13261: Urea cycle
Organism: Actinobacillus pleuropneumoniae serovar 9 str CVJ13261
8 reactions and 8 genes.

1. N-acetylglutamate synthase (ACGS), EC 2.3.1.1
   Acetyl-CoA + L-glutamate -> N-acetyl-L-glutamate(2-) + Coenzyme A + proton  (cytosol)
   Genes: 754258.3.757_1.peg

2. Acetylornithine deacetylase, reversible (ACODAr), EC 3.5.1.14, 3.5.1.16
   N(2)-acetyl-L-ornithine + Water <-> Acetate + Ornithine  (cytosol)
   Genes: 754258.3.268_8.peg

3. Glycine Amidinotransferase, Cytosolic (GLYAMDTRc), EC 2.1.4.1
   L-arginine + Glycine <-> guanidinoacetic acid + Ornithine  (cytosol)
   Genes: APPSER9_RS00380 or tal [WP_005595691.1]

4. ornithine carbamoyltransferase (OCBT), EC 2.1.3.3
   Carbamoyl phosphate + Ornithine <-> L-citrulline + proton + hydrogenphosphate  (cytosol)
   Genes: 754258.3.1452_21.peg

5. Ornithine Decarboxylase (ORNDC), EC 4.1.1.17
   proton + Ornithine -> Carbon dioxide + Putrescine  (cytosol)
   Genes: APPSER9_RS08120 or lysA [WP_005598808.1]

6. Spermidine Synthase (SPMS), EC 2.5.1.16
   S-Adenosylmethioninamine + Putrescine -> 5-Methylthioadenosine + proton + Spermidine  (cytosol)

7. N-acetyl-g-glutamyl-phosphate reductase (AGPR), EC 1.2.1.38
   2-acetamido-5-oxopentanoate + Nicotinamide adenine dinucleotide phosphate + hydrogenphosphate <-> N-acetyl-L-gamma-glutamyl phosphate(3-) + proton + Nicotinamide adenine dinucleotide phosphate - reduced  (cytosol)
   Genes: 754258.3.267_5.peg

8. L-Glutamate 5-Semialdehyde Dehydratase (Spontaneous) (G5SADs)
   L-Glutamate 5-semialdehyde -> 1-Pyrroline-5-carboxylate + Water + proton  (cytosol)